MapMan bin: Amino acid metabolism > aspartate group amino acid biosynthesis > aspartate-derived amino acids > isoleucine > ketol-acid reductoisomerase
Species: Cucumis sativus
Database: MapMan bin assignment (MapMan store resource 536)
Identifier: 4.2.2.8.4
Parent bin: Amino acid metabolism > aspartate group amino acid biosynthesis > aspartate-derived amino acids > isoleucine

Genes assigned to this bin (1):
- csav3_7g005980
